Organism: Durio zibethinus
Source: MapMan bin assignment (PLAZA 5.0)

Genes assigned to this bin (3):
- Duzib264G0877
- Duzib187G1628
- Duzib147G0562

MapMan bin: Amino acid metabolism > biosynthesis > aspartate family > aspartate-derived amino acids > isoleucine > ketol-acid reductoisomerase
Identifier: 4.1.2.2.8.4
Parent bin: Amino acid metabolism > biosynthesis > aspartate family > aspartate-derived amino acids > isoleucine
